leucopelargonidin and leucocyanidin biosynthesis

Organism: Zea mays Ki11
Source: MaizeGDB_E2P2_Ki11 E2P2 pathway table (computationally predicted pathway/genome database)

Steps:
1. (+)-dihydrokaempferol + NADPH + dioxygen => (+)-taxifolin + NADP+ + H2O (EC 1.14.13.21; RXN-525)
   no enzyme is linked to this step in the database
2. (2S)-eriodictyol + dioxygen + 2-oxoglutarate => (+)-taxifolin + CO2 + succinate (EC 1.14.11.9; RXN-7775)
   enzyme: flavanone 3-dioxygenase, encoded by Zm00030ab021850, Zm00030ab039020, Zm00030ab041590, Zm00030ab051700, Zm00030ab066850, Zm00030ab066860, Zm00030ab067150, Zm00030ab068480, Zm00030ab072510, Zm00030ab163240, Zm00030ab175960, Zm00030ab201990, Zm00030ab220160, Zm00030ab257600, Zm00030ab282450, Zm00030ab436050
3. (+)-taxifolin + NADPH + 2 H+ => (2R,3S,4S)-leucocyanidin + NADP+ (EC 1.1.1.219; RXN-600)
   enzyme: dihydroflavanol 4-reductase, encoded by Zm00030ab035460, Zm00030ab038020, Zm00030ab213100, Zm00030ab226700, Zm00030ab271180, Zm00030ab361520, Zm00030ab391200
   follows step 1
4. (+)-dihydrokaempferol + NADPH + H+ => (2R,3S,4S)-leucopelargonidin + NADP+ (EC 1.1.1.219; DIHYDROKAEMPFEROL-4-REDUCTASE-RXN)
   no enzyme is linked to this step in the database

Genes (23): Zm00030ab021850, Zm00030ab039020, Zm00030ab041590, Zm00030ab051700, Zm00030ab066850, Zm00030ab066860, Zm00030ab067150, Zm00030ab068480, Zm00030ab072510, Zm00030ab163240, Zm00030ab175960, Zm00030ab201990, Zm00030ab220160, Zm00030ab257600, Zm00030ab282450, Zm00030ab436050, Zm00030ab035460, Zm00030ab038020, Zm00030ab213100, Zm00030ab226700, Zm00030ab271180, Zm00030ab361520, Zm00030ab391200

Identifier: PWY1F-823
Pathway class: Leucoanthocyanidin (flavan-3,4-diols) Biosynthesis
Linked pathways: proanthocyanidins biosynthesis from flavanols -> anthocyanin biosynthesis; (2R,3S,4S)-leucocyanidin -> proanthocyanidins biosynthesis from flavanols -> anthocyanin biosynthesis; (2R,3S,4S)-leucopelargonidin -> proanthocyanidins biosynthesis from flavanols -> anthocyanin biosynthesis; (+)-dihydrokaempferol -> flavonoid biosynthesis; (2S)-naringenin -> flavonoid biosynthesis
Evidence in the reference record: experimental
References: PMID 12828368, 12435592, 15720617, 11402179, 11287230, 10504566, 10536025, 8223617, 8685272, 11030432

Summary (from the reference record of this pathway):
General background: Leucoanthocyanidins such as leucopelargonidin and leucocyanidin are colorless intermediates in the biosynthetic course to build up the corresponding colored anthocyanins (anthocyanin biosynthesis) [PMID 12828368]. Leucoanthocyanidins are compounds at a branch-point embedded in that metabolic sequence. They either can be oxidized to form anthocyanins or can be reduced to serve as precursors for catechins and proanthocyanins (proanthocyanidins biosynthesis from flavanols) [PMID 12435592] [PMID 15720617]. As such leucoanthocyanidins represent an important regulatory point to feed a range of flavonoid subclasses of diverse biological properties [PMID 11402179]. Flavonoids are extensively modified by a number of reactions such as hydroxylation, methylation, glycosylation and acylation. The hydroxylation of the flavonoid B-ring at the 3',4' or 5' position leads to a variety of flavonoids contributing to different colors of flowers and seeds [PMID 11287230]. The monohydroxylated leucopelargonidin and the dihydroxylated leucocyanidin give rise to anthocyanins adding red/pink colors to a broad variety of plants, including Arabidopsis thaliana [PMID 10504566] [PMID 10536025]. About the pathway: Leucopelargonidin and leucocyanidin derive from dihydrokaempferol and dihydroquercetin, respectively which, in turn are either formed by a Fe2+/oxoglutarate-dependent hydroxylation of naringenin to generate dihydrokaempferol and eriodictyol to make dihydroquercetin [PMID 8223617] [PMID 8685272] or a cytochrome P450-dependent monooxygenase (flavonoid 3'hydroxylase) which hydroxylates dihydrokaempferol to form dihydroquercetin [PMID 11030432]. The discernible step in the biosynthetic route towards leucoanthocyanidins is the stereospecific reduction of (2R,3R)-dihydroflavonols carried out by dihydroflavonol 4-reductase. The enzyme exhibits a pronounced substrate specificity which determines a visible pattern of anthocyanins, catechins and proanthocyanidins indicative for certain species [PMID 12435592]. The lack of the B-ring modifying enzyme flavonoid 3',5'-hydroxylase catalyzing the formation of 3',4',5'-pentahydroxylated compounds and derivatives thereof (e.g. dihydromyricetin) in Arabidopsis [PMID 10536025] prevents the biosynthesis of the glucosylated anthocyanidins delphinidin, petunidin and malvidin, contributing to the blue/violet colors in plants (compare leucodelphinidin biosynthesis).
